Organism: Rhizobium album. Proteins placed by automatic annotation (unreviewed entries).

Sub-pathway: pyridoxal 5'-phosphate from pyridoxine 5'-phosphate
Step 1 of 1: pyridoxal 5'-phosphate synthase (EC 1.4.3.5). Genes: pdxH (DEM27_02345, A0A2U2DXV8)
  pyridoxine 5'-phosphate + O2 = pyridoxal 5'-phosphate + H2O2 [RHEA:15149]
  pyridoxamine 5'-phosphate + O2 + H2O = pyridoxal 5'-phosphate + H2O2 + NH4(+) [RHEA:15817]

Pathway: pyridoxal 5'-phosphate salvage (cofactor metabolism) in Rhizobium album.
